Cell wall biosynthesis in Sporobacter termitidis DSM 10068
Subsystem of AGORA2 Sporobacter termitidis DSM 10068, a genome-scale metabolic model of Sporobacter termitidis DSM 10068, version 2.01. It holds 50 reactions and 19 genes.

reaction | equation | compartment | EC | gene rule | PMID
CDPGLYCGPT: CDP-glycerol polyglycerophosphate glycerophosphotransferase | N-Acetyl-beta-D-mannosaminyl-1,4-N-acetyl-D- glucosaminyldiphosphoundecaprenol + 45 CDPglycerol ⇌ 45 CMP + 45 H+ + Prenol-45n teichoic acid | cytosol | - | - | -
ALAPGPL: D-alanine-polyphosphoribitol ligase | 45 D-alanine + 45 ATP + Prenol-45n teichoic acid → 45 AMP + 45 H2O + 45 Diphosphate + Prenol-45n teichoic acid-alanine substituted | cytosol | - | - | -
TECAAE: Teichoic acid D-alanine substituted export | Peptidoglycan polymer (n-1 subunits) + Prenol-45n teichoic acid-alanine substituted ⇌ glycerol teichoic acid (n=45), linked, D-ala substituted + Undecaprenyl phosphate | cytosol | - | unknown gene and BUB60_RS17075 | -
ACGAMT: UDP-N-acetylglucosamine:undecaprenylphosphate N-acetylglucosamine -1-phosphate transferase | UDP-N-acetyl-alpha-D-glucosamine(2-) + Undecaprenyl phosphate → UMP + Undecaprenyl diphospho N-acetyl-glucosamine | cytosol | 2.7.8.33 | BUB60_RS15285 or BUB60_RS07225 | -
TECA4S: Minor teichoic acid synthesis (n=30) | H2O + 30 UDP-N-acetyl-D-galactosamine(2-) + 30 UDPglucose ⇌ minor teichoic acid (acetylgalactosamine glucose phosphate, n=30) + 30 UDP + 30 UMP | cytosol | - | - | -
PAPPT2: phospho-N-acetylmuramoyl-pentapeptide-transferase (gamma-glutamate) | UDP-N-acetylmuramoyl-L-alanyl-gamma-D-glutamyl-L-lysyl-D-alanyl-D-alanine + Undecaprenyl phosphate → Undecaprenyl-diphospho-N-acetylmuramoyl-L-alanyl-gamma-D-glutamyl-L-lysyl-D-alanyl-D-alanine + UMP | cytosol | 2.7.8.13 | BUB60_RS07395 | -
UAGPT2: UDP-N-acetylglucosamine-N-acetylmuramyl-(pentapeptide)pyrophosphoryl-undecaprenol N-acetylglucosamine transferase | Undecaprenyl-diphospho-N-acetylmuramoyl-L-alanyl-gamma-D-glutamyl-L-lysyl-D-alanyl-D-alanine + UDP-N-acetyl-alpha-D-glucosamine(2-) → H+ + Undecaprenyl-diphospho-N-acetylmuramoyl-(N-acetylglucosamine)-L-alanyl-gamma-D-glutamyl-L-lysyl-D-alanyl-D-alanine + UDP | cytosol | 2.4.1.227 | BUB60_RS07405 | -
GLNSP2: glutamine synthetase (uaaGgla) | ATP + Ammonium + Undecaprenyl-diphospho-N-acetylmuramoyl-(N-acetylglucosamine)-L-alanyl-gamma-D-glutamyl-L-lysyl-D-alanyl-D-alanine → ADP + H+ + phosphate + Undecaprenyl-diphospho-N-acetylmuramoyl-(N-acetylglucosamine)-L-alanyl-D-isoglutaminyl-L-lysyl-D-alanyl-D-alanine | cytosol | 6.3.1.2 | BUB60_RS05190 | -
PAPPT3: phospho-N-acetylmuramoyl-pentapeptide-transferase (meso-2,6-diaminopimelate) | Undecaprenyl phosphate + UDP-N-acetylmuramoyl-L-alanyl-D-glutamyl-meso-2,6-diaminopimeloyl-D-alanyl-D-alanine → Undecaprenyl-diphospho-N-acetylmuramoyl-L-alanyl-D-glutamyl-meso-2,6-diaminopimeloyl-D-alanyl-D-alanine + UMP | cytosol | 2.7.8.13 | BUB60_RS07395 | -
UAGPT3: UDP-N-acetylglucosamine-N-acetylmuramyl-(pentapeptide)pyrophosphoryl-undecaprenol N-acetylglucosamine transferase | UDP-N-acetyl-alpha-D-glucosamine(2-) + Undecaprenyl-diphospho-N-acetylmuramoyl-L-alanyl-D-glutamyl-meso-2,6-diaminopimeloyl-D-alanyl-D-alanine → H+ + Undecaprenyl-diphospho-N-acetylmuramoyl-(N-acetylglucosamine)-L-ala-D-glu-meso-2,6-diaminopimeloyl-D-ala-D-ala + UDP | cytosol | 2.4.1.227 | BUB60_RS07405 | -
GLNSP3: glutamine synthetase (uaagmda) | ATP + Ammonium + Undecaprenyl-diphospho-N-acetylmuramoyl-(N-acetylglucosamine)-L-ala-D-glu-meso-2,6-diaminopimeloyl-D-ala-D-ala → ADP + H+ + phosphate + Undecaprenyl-diphospho-N-acetylmuramoyl-(N-acetylglucosamine)-L-alanyl-D-glutaminyl-meso-2,6-diaminopimeloyl-D-alanyl-D-alanine | cytosol | 6.3.1.2 | BUB60_RS05190 | -
PEPGLY: Peptidoglycan subunit synthesis | Peptidoglycan polymer (n-1 subunits) + H+ + Undecaprenyl-diphospho-N-acetylmuramoyl-(N-acetylglucosamine)-L-ala-D-glu-meso-2,6-diaminopimeloyl-D-ala-D-ala → Peptidoglycan polymer (n subunits) + CO2 + Undecaprenyl diphosphate | cytosol | - | BUB60_RS10755 | -
UDCPDP: undecaprenyl-diphosphatase | H2O + Undecaprenyl diphosphate → H+ + phosphate + Undecaprenyl phosphate | cytosol | 3.6.1.27 | BUB60_RS05910 | -
TECAGE: Teichoic acid glucose substituted export | Peptidoglycan polymer (n-1 subunits) + Prenol-45n teichoic acid-glucose substituted ⇌ glycerol teichoic acid (n=45), linked, glucose substituted + Undecaprenyl phosphate | cytosol | - | unknown gene and BUB60_RS17075 | -
TECAUE: Teichoic acid unsubstituted export | Peptidoglycan polymer (n-1 subunits) + Prenol-45n teichoic acid ⇌ glycerol teichoic acid (n=45), linked, unsubstituted + Undecaprenyl phosphate | cytosol | - | unknown gene and BUB60_RS17075 | -
PGPGT: Polyglycerol-phosphate alpha-glucosyltransferase | Prenol-45n teichoic acid + 45 UDPglucose ⇌ 45 H+ + Prenol-45n teichoic acid-glucose substituted + 45 UDP | cytosol | - | - | -
G1PACT: glucosamine-1-phosphate N-acetyltransferase | Acetyl-CoA + D-Glucosamine 1-phosphate → N-Acetyl-D-glucosamine 1-phosphate + CoA + H+ | cytosol | 2.3.1.157 | BUB60_RS18680 and (BUB60_RS18680 or BUB60_RS16375) | -
GLNSP1: glutamine synthetase (uaaAgld) | ATP + Ammonium + Undecaprenyl-diphospho-N-acetylmuramoyl-(N-acetylglucosamine)-L-alanyl-D-glutamyl-L-lysyl-D-alanyl-D-alanine → ADP + H+ + phosphate + Undecaprenyl-diphospho-N-acetylmuramoyl-(N-acetylglucosamine)-L-alanyl-D-glutaminyl-L-lysyl-D-alanyl-D-alanine | cytosol | 6.3.1.2 | BUB60_RS05190 | -
HDG3PACT: Hexadecanoyl(palmitoyl)-glycerol-3-phosphate O-acyltransferase | Glycerol 3-phosphate + fa6coa,Iso-C16:0 CoA Isohexadecanoyl-CoA ⇌ 1-hexadecanoyl-sn-glycerol 3-phosphate + CoA | cytosol | - | BUB60_RS07555 and BUB60_RS02840 | -
IHDUDPMG: isoheptadecanoyl-UDP-glucosyltransferase (monoglucosyl) | 1,2-Diisoheptadecanoyl-sn-glycerol + UDPglucose ⇌ H+ + Monoglucosyl-1,2 diisoheptadecanoylglycerol + UDP | cytosol | - | - | -
IHDUDPG: isoheptadecanoyl-UDP-glucosyltransferase (diglucosyl) | Monoglucosyl-1,2 diisoheptadecanoylglycerol + UDPglucose ⇌ Diglucosyl-1,2 diisoheptadecanoylglycerol + H+ + UDP | cytosol | - | - | -
TECA1SI17: isoheptadecanoyl-lipoteichoic acid synthesis (n=24), linked, unsubstituted | 24 CDPglycerol + Diglucosyl-1,2 diisoheptadecanoylglycerol ⇌ 24 CMP + 24 H+ + Isoheptadecanoyllipoteichoic acid (n=24), linked, unsubstituted | cytosol | 2.7.8.12 | - | -
TECA2SI17: Isoheptadecanoyl-lipoteichoic acid synthesis n=24 linked glucose substituted | Isoheptadecanoyllipoteichoic acid (n=24), linked, unsubstituted + 24 UDPglucose ⇌ 24 H+ + Isoheptadecanoyllipoteichoic acid (n=24), linked, glucose substituted + 24 UDP | cytosol | - | - | -
TECA3SI17: Isoheptadecanoyl-lipoteichoic acid synthesis n=24 unlinked D-alanine substituted | 24 D-alanine + 24 ATP + Isoheptadecanoyllipoteichoic acid (n=24), linked, unsubstituted → 24 AMP + 24 H2O + Isoheptadecanoyllipoteichoic acid (n=24), linked, D-alanine substituted + 24 Diphosphate | cytosol | - | - | -
TECA5SI17: isoheptadecanoyl-lipoteichoic acid synthesis (n=24), linked, N-acetylglucosamine substituted | Isoheptadecanoyllipoteichoic acid (n=24), linked, unsubstituted + 24 UDP-N-acetyl-alpha-D-glucosamine(2-) ⇌ 24 H+ + Isoheptadecanoyllipoteichoic acid (n=24), linked, N-acetyl-D-glucosamine + 24 UDP | cytosol | 2.7.8.- | BUB60_RS07225 or BUB60_RS15285 | -
PGAMT: phosphoglucosamine mutase | D-Glucosamine 1-phosphate ⇌ D-Glucosamine 6-phosphate | cytosol | 5.4.2.10 | BUB60_RS02545 or BUB60_RS02980 | -
SGAT: Stearoyl-glycerol-3-phosphate O-acyltransferase | Glycerol 3-phosphate + Stearoyl-CoA (n-C18:0CoA) → 1-octadecanoyl-sn-glycerol 3-phosphate + CoA | cytosol | - | BUB60_RS07555 and BUB60_RS02840 | -
SUDPMGT: Stearoyl-UDP-glucosyltransferase monoglucosyl | 1,2-Diacyl-sn-glycerol (dioctadecanoyl, n-C18:0) + UDPglucose → H+ + Monoglucosyl-1,2 distearoylglycerol + UDP | cytosol | - | - | -
SUDPDGT: Stearoyl-UDP-glucosyltransferase diglucosyl | Monoglucosyl-1,2 distearoylglycerol + UDPglucose → Diglucosyl-1,2 distearoylglycerol + H+ + UDP | cytosol | - | - | -
TECA1S180: stearoyl-lipoteichoic acid synthesis (n=24), linked, unsubstituted | 24 CDPglycerol + Diglucosyl-1,2 distearoylglycerol ⇌ 24 CMP + 24 H+ + Stearoyllipoteichoic acid (n=24), linked, unsubstituted | cytosol | 2.7.8.12 | - | -
TECA2S180: Stearoyl-lipoteichoic acsd synthesis n=24 linked glucose substituted | Stearoyllipoteichoic acid (n=24), linked, unsubstituted + 24 UDPglucose ⇌ 24 H+ + Stearoyllipoteichoic acid (n=24), linked, glucose substituted + 24 UDP | cytosol | - | - | -
TECA3S180: Stearoyl-lipoteichoic acid synthesis n=24 unlinked D-alanine substituted | 24 D-alanine + 24 ATP + Stearoyllipoteichoic acid (n=24), linked, unsubstituted → 24 AMP + 24 H2O + 24 Diphosphate + Stearoyllipoteichoic acid (n=24), linked, D-alanine substituted | cytosol | - | - | -
TECA5S180: stearoyl-lipoteichoic acid synthesis (n=24), linked, N-acetylglucosamine substituted | Stearoyllipoteichoic acid (n=24), linked, unsubstituted + 24 UDP-N-acetyl-alpha-D-glucosamine(2-) ⇌ 24 H+ + Stearoyllipoteichoic acid (n=24), linked, N-acetyl-D-glucosamine + 24 UDP | cytosol | 2.7.8.- | BUB60_RS15285 or BUB60_RS07225 | -
TDG3PACT: Tetradecanoyl-CoA(myristoyl)-glycerol-3-phosphate O-acyltransferase | Glycerol 3-phosphate + Tetradecanoyl-CoA (n-C14:0CoA) ⇌ 1-tetradecanoyl-sn-glycerol 3-phosphate + CoA | cytosol | - | BUB60_RS02840 and BUB60_RS07555 | -
TECA1SAI17: anteisoheptadecanoyl-lipoteichoic acid synthesis (n=24), linked, unsubstituted | 24 CDPglycerol + Diglucosyl-1,2 dianteisoheptadecanoylglycerol ⇌ Anteisoheptadecanoyllipoteichoic acid (n=24), linked, unsubstituted + 24 CMP + 24 H+ | cytosol | 2.7.8.12 | - | -
TECA2SAI17: Anteisoheptadecanoyl-lipoteichoic acid synthesis n=24 linked glucose substituted | Anteisoheptadecanoyllipoteichoic acid (n=24), linked, unsubstituted + 24 UDPglucose ⇌ Anteisoheptadecanoyllipoteichoic acid (n=24), linked, glucose substituted + 24 H+ + 24 UDP | cytosol | - | - | -
TECA3SAI17: Anteisoheptadecanoyl-lipoteichoic acid synthesis n=24 unlinked D-alanine substituted | Anteisoheptadecanoyllipoteichoic acid (n=24), linked, unsubstituted + 24 D-alanine + 24 ATP → Anteisoheptadecanoyllipoteichoic acid (n=24), linked, D-alanine substituted + 24 AMP + 24 H2O + 24 Diphosphate | cytosol | - | - | -
TECA5SAI17: anteisoheptadecanoyl-lipoteichoic acid synthesis (n=24), linked, N-acetylglucosamine substituted | Anteisoheptadecanoyllipoteichoic acid (n=24), linked, unsubstituted + 24 UDP-N-acetyl-alpha-D-glucosamine(2-) ⇌ Anteisoheptadecanoyllipoteichoic acid (n=24), linked, N-acetyl-D-glucosamine + 24 H+ + 24 UDP | cytosol | 2.7.8.- | BUB60_RS07225 or BUB60_RS15285 | -
TECA5S140: myristoyl-lipoteichoic acid synthesis (n=24), linked, N-acetylglucosamine substituted | Myristoyllipoteichoic acid (n=24), linked, unsubstituted + 24 UDP-N-acetyl-alpha-D-glucosamine(2-) ⇌ 24 H+ + Myristoyllipoteichoic acid (n=24), linked, N-acetyl-D-glucosamine + 24 UDP | cytosol | 2.7.8.- | BUB60_RS15285 or BUB60_RS07225 | -
TECA5S160: palmitoyl-lipoteichoic acid synthesis (n=24), linked, N-acetylglucosamine substituted | Palmitoyllipoteichoic acid (n=24), linked, unsubstituted + 24 UDP-N-acetyl-alpha-D-glucosamine(2-) ⇌ 24 H+ + Palmitoyllipoteichoic acid (n=24), linked, N-acetyl-D-glucosamine + 24 UDP | cytosol | 2.7.8.- | BUB60_RS07225 or BUB60_RS15285 | -
TECA5SAI15: anteisopentadecanoyl-lipoteichoic acid synthesis (n=24), linked, N-acetylglucosamine substituted | Anteisopentadecanoyllipoteichoic acid (n=24), linked, unsubstituted + 24 UDP-N-acetyl-alpha-D-glucosamine(2-) ⇌ Anteisopentadecanoyllipoteichoic acid (n=24), linked, N-acetyl-D-glucosamine + 24 H+ + 24 UDP | cytosol | 2.7.8.- | BUB60_RS07225 or BUB60_RS15285 | -
TECA5SI14: isotetradecanoyl-lipoteichoic acid synthesis (n=24), linked, N-acetylglucosamine substituted | Isotetradecanoyllipoteichoic acid (n=24), linked, unsubstituted + 24 UDP-N-acetyl-alpha-D-glucosamine(2-) ⇌ 24 H+ + Isotetradecanoyllipoteichoic acid (n=24), linked, N-acetyl-D-glucosamine + 24 UDP | cytosol | 2.7.8.- | BUB60_RS15285 or BUB60_RS07225 | -
TECA5SI15: isopentadecanoyl-lipoteichoic acid synthesis (n=24), linked, N-acetylglucosamine substituted | Isopentadecanoyllipoteichoic acid (n=24), linked, unsubstituted + 24 UDP-N-acetyl-alpha-D-glucosamine(2-) ⇌ 24 H+ + Isopentadecanoyllipoteichoic acid (n=24), linked, N-acetyl-D-glucosamine + 24 UDP | cytosol | 2.7.8.- | BUB60_RS15285 or BUB60_RS07225 | -
TECA5SI16: isohexadecanoyl-lipoteichoic acid synthesis (n=24), linked, N-acetylglucosamine substituted | Isohexadecanoyllipoteichoic acid (n=24), linked, unsubstituted + 24 UDP-N-acetyl-alpha-D-glucosamine(2-) ⇌ 24 H+ + Isohexadecanoyllipoteichoic acid (n=24), linked, N-acetyl-D-glucosamine + 24 UDP | cytosol | 2.7.8.- | BUB60_RS15285 or BUB60_RS07225 | -
UAPGR: UDP-N-acetylenolpyruvoylglucosamine reductase | H+ + NADPH + UDP-N-acetyl-3-O-(1-carboxyvinyl)-D-glucosamine → NADP+ + UDP-N-acetylmuramate | cytosol | 1.1.1.158 | BUB60_RS07595 | -
UAMAS: UDP-N-acetylmuramoyl-L-alanine synthetase | L-alanine + ATP + UDP-N-acetylmuramate → ADP + H+ + phosphate + UDP-N-acetylmuramoyl-L-alanine | cytosol | 6.3.2.8 | BUB60_RS03090 | -
UAMAGS: UDP-N-acetylmuramoyl-L-alanyl-D-glutamate synthetase | ATP + D-Glutamate + UDP-N-acetylmuramoyl-L-alanine → ADP + H+ + phosphate + UDP-N-acetylmuramoyl-L-alanyl-D-glutamate | cytosol | 6.3.2.9 | BUB60_RS02490 | -
UAAGDS: UDP-N-acetylmuramoyl-L-alanyl-D-glutamyl-meso-2,6-diaminopimelate synthetase | meso-2,6-Diaminoheptanedioate + ATP + UDP-N-acetylmuramoyl-L-alanyl-D-glutamate → ADP + H+ + phosphate + UDP-N-acetylmuramoyl-L-alanyl-D-gamma-glutamyl-meso-2,6-diaminopimelate | cytosol | 6.3.2.13 | BUB60_RS07390 | -
UGMDDS: UDP-N-acetylmuramoyl-L-alanyl-D-glutamyl-meso-2,6-diaminopimeloyl-D-alanyl-D-alanine synthetase | D-Alanyl-D-alanine + ATP + UDP-N-acetylmuramoyl-L-alanyl-D-gamma-glutamyl-meso-2,6-diaminopimelate → ADP + H+ + phosphate + UDP-N-acetylmuramoyl-L-alanyl-D-glutamyl-meso-2,6-diaminopimeloyl-D-alanyl-D-alanine | cytosol | 6.3.2.15 | - | -
UDCPDPS: Undecaprenyl diphosphate synthase | Farnesyl diphosphate + 8 Isopentenyl diphosphate → 8 Diphosphate + Undecaprenyl diphosphate | cytosol | 2.5.1.31 | BUB60_RS04375 | -